# Two-component system - Idiomarina piscisalsi
KEGG pathway ipi02020
Organism: Idiomarina piscisalsi (Prokaryotes > Bacteria > other Gammaproteobacteria > Idiomarina)
Derived from the reference map by orthology, which does not show that the pathway is active here.
Class: Environmental Information Processing > Signal transduction

Two-component signal transduction systems enable bacteria to sense, respond, and adapt to changes in their environment or in their intracellular state. Each two-component system consists of a sensor protein-histidine kinase (HK) and a response regulator (RR). In the prototypical two-component pathway, the sensor HK phosphorylates its own conserved His residue in response to a signal(s) in the environment. Subsequently, the phosphoryl group of HK is transferred onto a specific Asp residue on the RR. The activated RR can then effect changes in cellular physiology, often by regulating gene expression. Two-component pathways thus often enable cells to sense and respond to stimuli by inducing changes in transcription.

Interactions and regulation (reference wiring, genes placed by orthology):
Key: -> activation, -| inhibition, => induced expression, =| repressed expression, --- binding, -+- dissociation, ..> indirect effect, -/- lost interaction, ... state change.
Orthophosphate is linked to phoR (relation type not given)
phoR -> phoB/CEW91_01335 [phoB] (phosphorylation)
phoB/CEW91_01335 [phoB] => CEW91_02985 [ALP]
Nitrate/Nitrite is linked to CEW91_11590 [narX] (relation type not given)
CEW91_11590 [narX] -> CEW91_11625 [narL] (phosphorylation)
Potassium cation is linked to CEW91_11080 [envZ] (relation type not given)
CEW91_11080 [envZ] -> CEW91_11085 [ompR] (phosphorylation)
D-Glucose is linked to CEW91_07765 [rcsF] (relation type not given)
L-Noradrenaline/L-Adrenaline -> CEW91_04885 [qseC]
CEW91_04885 [qseC] -> CEW91_04880 [qseB] (phosphorylation)
CEW91_04880 [qseB] => CEW91_09135 [fliC]/CEW91_09140 [fliC]; CEW91_08990 [fliA]; CEW91_02480 [motA]
glnD -> CEW91_09400 [glnB]
CEW91_09400 [glnB] -> CEW91_00880 [glnL]
CEW91_00880 [glnL] -> ntrC (phosphorylation)
ntrC => glnA
Nitrogen is linked to CEW91_00880 [glnL] (relation type not given)
L-Noradrenaline/L-Adrenaline is linked to CEW91_04885 [qseC] (relation type not given)
the complex of CEW91_08975 [cheA] + CEW91_05230 [aer] group (CEW91_05230 [aer], CEW91_11930 [aer], CEW91_12105 [aer], CEW91_01380 [mcp], CEW91_02040 [mcp], CEW91_02300 [mcp], CEW91_03700 [mcp], CEW91_04150 [mcp], CEW91_04700 [mcp], CEW91_04990 [mcp], CEW91_05295 [mcp], CEW91_06240 [mcp], CEW91_06900 [mcp], CEW91_08745 [mcp], CEW91_09645 [mcp], CEW91_11545 [mcp]) + CEW91_08955 [cheW]/CEW91_08960 [cheW] -> CEW91_03855 [cheY]/CEW91_04480 [cheY]/CEW91_08985 [cheY]; CEW91_08970 [cheB]; CEW91_09205 [cheV] (phosphorylation)
CEW91_08970 [cheB] -| CEW91_05230 [aer] group (demethylation)
CEW91_09200 [cheR] -> CEW91_05230 [aer] group (methylation)
CEW91_09495 [flrA] => CEW91_09490 [flrB]
CEW91_09490 [flrB] -> CEW91_09485 [flrC] (phosphorylation)
CEW91_10690 [rpoN] => CEW91_09490 [flrB]
CEW91_11695 [regA] => petA; CEW91_10585 [CYTB]; CEW91_10580 [CYC1]; ccoN; ccoO; CEW91_06225 [ccoQ]; ccoP; CEW91_12060 [cydA]; cydB
CEW91_04490 [hsbR] -| CEW91_04485 [hsbA] (phosphorylation)
CEW91_04485 [hsbA] -| flgM
flgM -| CEW91_08990 [fliA]

Genes:
phoR (CEW91_02600): two-component system sensor histidine kinase PhoR [K07636; EC 2.7.13.3]
CEW91_01335: hypothetical protein [K07657]
phoB (CEW91_02595): phosphate regulon transcriptional regulatory protein PhoB [K07657]
CEW91_02985: alkaline phosphatase [K01077; EC 3.1.3.1]
CEW91_03170: phosphodiesterase [K01113; EC 3.1.3.1]
CEW91_09795: metallophosphatase [K01113; EC 3.1.3.1]
CEW91_02605: phosphate-binding protein [K02040]
CEW91_11080: two-component system sensor histidine kinase EnvZ [K07638; EC 2.7.13.3]
CEW91_11085: two-component system response regulator OmpR [K07659]
CEW91_00890: DNA-binding response regulator [K07662]
CEW91_10280: efflux transporter periplasmic adaptor subunit [K07798]
CEW91_10275: CusA/CzcA family heavy metal efflux RND transporter [K07787]
CEW91_04885: histidine kinase [K07645; EC 2.7.13.3]
CEW91_04880: DNA-binding response regulator [K07666]
CEW91_09135: flagellin [K02406]
CEW91_09140: flagellin [K02406]
CEW91_08990: RNA polymerase sigma factor FliA [K02405]
CEW91_02480: flagellar motor protein PomA [K02556]
CEW91_11300: cytochrome B [K02259; EC 1.17.99.9]
dnaA (CEW91_00005): chromosomal replication initiation protein DnaA [K02313]
CEW91_09710: NAD-dependent malic enzyme [K00027; EC 1.1.1.38]
CEW91_10195: ABC transporter [K09697; EC 7.2.2.4]
CEW91_10190: sodium ABC transporter permease [K09696]
CEW91_11590: nitrate/nitrite two-component system sensor histidine kinase [K07673; EC 2.7.13.3]
CEW91_11625: two-component system response regulator NarL [K07684]
CEW91_07765: hypothetical protein [K06080]
CEW91_06590: helix-turn-helix transcriptional regulator [K07689]
csrA (CEW91_04360): carbon storage regulator [K03563]
glnD (CEW91_07575): [protein-PII] uridylyltransferase [K00990; EC 2.7.7.59]
CEW91_09400: transcriptional regulator [K04751]
CEW91_00880: two-component system sensor histidine kinase NtrB [K07708; EC 2.7.13.3]
ntrC (CEW91_00885): nitrogen regulation protein NR(I) [K07712]
glnA (CEW91_00875): type I glutamate--ammonia ligase [K01915; EC 6.3.1.2]
CEW91_07705: acetyl-CoA acetyltransferase [K00626; EC 2.3.1.9]
CEW91_10690: RNA polymerase factor sigma-54 [K03092]
CEW91_09200: chemotaxis protein CheR [K00575; EC 2.1.1.80]
CEW91_01380: chemotaxis protein [K03406]
CEW91_02040: chemotaxis protein [K03406]
CEW91_02300: chemotaxis protein [K03406]
CEW91_03700: chemotaxis protein [K03406]
CEW91_04150: chemotaxis protein [K03406]
CEW91_04700: hypothetical protein [K03406]
CEW91_04990: chemotaxis protein [K03406]
CEW91_05295: hemolysin activation protein [K03406]
CEW91_06240: chemotaxis protein [K03406]
CEW91_06900: hypothetical protein [K03406]
CEW91_08745: chemotaxis protein [K03406]
CEW91_09645: chemotaxis protein [K03406]
CEW91_11545: chemotaxis protein [K03406]
CEW91_05230: hypothetical protein [K03776]
CEW91_11930: hypothetical protein [K03776]
CEW91_12105: chemotaxis protein [K03776]
CEW91_08955: chemotaxis protein CheW [K03408]
CEW91_08960: chemotaxis protein CheW [K03408]
CEW91_08975: chemotaxis protein CheA [K03407; EC 2.7.13.3]
CEW91_03855: two-component system response regulator [K03413]
CEW91_04480: two-component system response regulator [K03413]
CEW91_08985: response regulator [K03413]
CEW91_08970: chemotaxis response regulator protein-glutamate methylesterase [K03412; EC 3.1.1.61, 3.5.1.44]
CEW91_09205: chemotaxis protein CheW [K03415]
CEW91_09495: sigma-54-dependent Fis family transcriptional regulator [K10941]
CEW91_09490: PAS domain-containing sensor histidine kinase [K10942; EC 2.7.13.3]
CEW91_09485: sigma-54-dependent Fis family transcriptional regulator [K10943]
CEW91_10895: glutaminase [K01425; EC 3.5.1.2]
CEW91_11695: two-component system response regulator [K15012]
petA (CEW91_10590): ubiquinol-cytochrome c reductase iron-sulfur subunit [K00411; EC 7.1.1.8]
CEW91_10585: cytochrome b [K00412]
CEW91_10580: cytochrome c1 [K00413]
ccoN (CEW91_06235): cytochrome-c oxidase, cbb3-type subunit I [K00404; EC 7.1.1.9]
ccoO (CEW91_06230): cytochrome-c oxidase, cbb3-type subunit II [K00405]
CEW91_06225: CcoQ/FixQ family Cbb3-type cytochrome c oxidase assembly chaperone [K00407]
ccoP (CEW91_06220): cytochrome-c oxidase, cbb3-type subunit III [K00406]
CEW91_12060: cytochrome ubiquinol oxidase subunit I [K00425; EC 7.1.1.7]
cydB (CEW91_12055): cytochrome d ubiquinol oxidase subunit II [K00426; EC 7.1.1.7]
CEW91_03240: outer membrane channel protein TolC [K12340]
CEW91_09835: polysaccharide biosynthesis protein [K01991]
CEW91_04490: hypothetical protein [K20977]
CEW91_04485: anti-anti-sigma factor [K20978]
flgM (CEW91_09215): flagellar biosynthesis anti-sigma factor FlgM [K02398]
